Organism: Mus musculus (translated from human by orthology)

Regulation collected from pathway and interaction resources:
1. Ar (Androgen receptor) regulates transcription of [this gene product] [HTRIdb; PMID 20610535]
2. E2f4 (Transcription factor E2F4) regulates transcription of [this gene product] [HTRIdb; PMID 17531812]
3. Foxp3 (Forkhead box protein P3) regulates transcription of [this gene product] [HTRIdb; PMID 20554955]

Target: Golm2
Identifier: Q6P2L7
Protein name: Protein GOLM2